Triacylglycerol biosynthesis in Microlunatus antarcticus

Class: Glycerolipid metabolism. Proteins placed by automatic annotation (unreviewed entries).

Member: diacylglycerol O-acyltransferase (EC 2.3.1.20). Genes: FHX39_002615 (A0A7W5JX31)
  an acyl-CoA + a 1,2-diacyl-sn-glycerol = a triacyl-sn-glycerol + CoA [RHEA:10868]
